A KEGG organism pathway
Organism: Mesoplasma melaleucae (Prokaryotes > Bacteria > Mycoplasmatota > Mesoplasma)
The steps and any description are KEGG's general ones. This genome's genes are matched to them by orthology.

Reactions
* Dephospho-CoA => CoA. ATP + Dephospho-CoA <=> ADP + CoA (R00130, EC 2.7.1.24). Catalysed by dephospho-CoA kinase: coaE (EMELA_v1c03950).
* CoA + Apo-[acyl-carrier protein] => Acyl-carrier protein + Adenosine 3',5'-bisphosphate. CoA + Apo-[acyl-carrier protein] <=> Adenosine 3',5'-bisphosphate + Acyl-carrier protein (R01625, EC 2.7.8.7). Catalysed by holo-[acyl-carrier protein] synthase: acpS (EMELA_v1c05340).

Compounds on the reference map, across all species
CoA; Pyruvate; L-Aspartate; Adenosine 3',5'-bisphosphate; L-Cysteine; beta-Alanine; Uracil; 3-Methyl-2-oxobutanoic acid; L-Valine; Acyl-carrier protein; 5,6-Dihydrouracil; (R)-Pantoate; Spermine; Pantetheine; Pantothenate; Dephospho-CoA; 2-Dehydropantoate; (R)-4-Dehydropantoate; (R)-3,3-Dimethylmalate; Pantetheine 4'-phosphate; 3-Ureidopropionate; D-4'-Phosphopantothenate; Apo-[acyl-carrier protein]; N-((R)-Pantothenoyl)-L-cysteine; (R)-2,3-Dihydroxy-3-methylbutanoate; (R)-4'-Phosphopantothenoyl-L-cysteine; 3-Aminopropanal; Pantothenol; (S)-2-Acetolactate; (R)-4-Phosphopantoate

This pathway is Pantothenate and CoA biosynthesis - Mesoplasma melaleucae.
KEGG pathway eml00770
Class: Metabolism > Metabolism of cofactors and vitamins

Related pathways
* Glycolysis / Gluconeogenesis; Pyrimidine metabolism; Alanine, aspartate and glutamate metabolism; Cysteine and methionine metabolism; Arginine and proline metabolism; Propanoate metabolism
